One subsystem of Path2Models BMID000000142311, a genome-scale metabolic model of Francisella noatunensis subsp. orientalis (strain Toba 04): 2 reactions and 2 genes.
The model assigns no subsystems; reactions are grouped by the KEGG pathway of their KEGG reaction, so a group may be only a fragment of its pathway. Arrows are two-way because the pipeline did not curate directions.

1. L-Phenylalanine:2-oxoglutarate aminotransferase, EC 2.6.1.1, 2.6.1.24, 2.6.1.42, 2.6.1.5, 2.6.1.57, 2.6.1.58, 2.6.1.60, 2.6.1.7, 2.6.1.9
   2-oxoglutarate + L-phenylalanine <-> keto-phenylpyruvate + L-glutamate  (intracellular)
   Genes: OOM_0398 or OOM_1718

2. L-phenylalanine:pyruvate aminotransferase, EC 2.6.1.58
   pyruvate + L-phenylalanine <-> keto-phenylpyruvate + L-alanine zwitterion  (intracellular)
   Genes: OOM_0398 or OOM_1718

Subsystem: Tropane, piperidine and pyridine alkaloid biosynthesis